Organism: Gossypium hirsutum
Source: MapMan bin assignment (PLAZA 5.0)

Genes assigned to this bin (2):
- Gohir.A08G114400
- Gohir.A08G114450

MapMan bin: Enzyme classification > EC_4 lyases > EC_4.6 phosphorus-oxygen lyase
Identifier: 50.4.5
Parent bin: Enzyme classification > EC_4 lyases
